Organism: Oryza barthii
Source: ObarthiiCyc enzyme list, placed on PMN pathways by enzyme name (computationally predicted pathway/genome database)

Reaction steps:
1. H+ + H2O + 2'-deoxycytidine => 2'-deoxyuridine + ammonium (EC 3.5.4.5)
   enzyme: deoxycytidine deaminase, encoded by OBART06G20850, OBART01G28590
2. 2'-deoxyuridine + ATP => H+ + dUMP + ADP (EC 2.7.1.145, 2.7.1.21)
   no enzyme is linked to this step in the database
3. a 5,10-methylenetetrahydrofolate + dUMP => dTMP + a 7,8-dihydrofolate (EC 2.1.1.45)
   enzyme: thymidylate synthase, encoded by OBART11G13600, OBART12G10980
4. thymidine + ATP => H+ + dTMP + ADP (EC 2.7.1.145, 2.7.1.21)
   enzyme: thymidine kinase, encoded by OBART03G01010, OBART04G16260
5. 2'-deoxycytidine + a nucleoside triphosphate => dCMP + a nucleoside diphosphate + H+ (EC 2.7.1.74)
   enzyme: 2'-deoxycytidine kinase, encoded by OBART04G00290, OBART05G17320, OBART05G17330, OBART05G17530, OBART01G38930
   follows step 1
6. ATP + dCMP => ADP + dCDP (EC 2.7.4.25, 2.7.4.14, 2.7.4.13)
   no enzyme is linked to this step in the database
7. ATP + dCDP => ADP + dCTP (EC 2.7.4.6)
   no enzyme is linked to this step in the database
8. ATP + dTMP => ADP + dTDP (EC 2.7.4.12, 2.7.4.13, 2.7.4.9)
   enzyme: dTMP kinase, encoded by OBART05G04180, OBART01G13840, OBART07G23740
9. ATP + dTDP => ADP + dTTP (EC 2.7.4.6)
   no enzyme is linked to this step in the database

Genes (14): OBART06G20850, OBART01G28590, OBART11G13600, OBART12G10980, OBART03G01010, OBART04G16260, OBART04G00290, OBART05G17320, OBART05G17330, OBART05G17530, OBART01G38930, OBART05G04180, OBART01G13840, OBART07G23740

The pathway described above is: superpathway of pyrimidine deoxyribonucleoside salvage

Identifier: PWY-7200
Pathway class: Pyrimidine Nucleotide Salvage
Sub-pathways: pyrimidine deoxyribonucleosides salvage; pyrimidine deoxyribonucleotide phosphorylation
Evidence in the reference record: computational

Summary (from the reference record of this pathway):
General Background Deoxyribonucleotides are synthesised de novo at the diphosphate level through reduction of the 2’-hydroxyl group of the corresponding ribonucleotides (see pyrimidine deoxyribonucleotides de novo biosynthesis I). This reduction is mediated by the key enzyme ribonucleoside-diphosphate reductase. The de novo synthesis of ribonucleotides is very expensive, and organisms have adapted to salvage potential precursors from their environment. Since nucleotides can not be imported into the cell due to the negative charge of the phosphate groups, salvage is limited to free bases and nucleosides. Salvage is very important for many types of organisms and cells. It has been shown that in quiescent or terminally differentiated mammalian cells, resting in the G0 phase, ribonucleotide reductase is not produced due to a block during transcription and the cells rely on salvage for deoxyribonucleotides for DNA repair [PMID 3044582, 1696835]. Similarly, the salvage pathway is the sole provider of deoxyribonucleotides to be used in DNA repair or mitochondrial DNA replication in G1 cells. Studies with the plant Arabidopsis thaliana showed that uracil salvage is necessary for early development [PMID 19563437] and that uridine salvage plays a crucial role in photoassimilate allocation and partioning [PMID 21828290]. The deoxyribonucleosides enter through the cell membrane by facilitated diffusion via a low affinity, high capacity, non-concentrative nucleoside carrier protein with a wide specificity, possessed by almost all animal cells [PMID 3048401]. The next step in the salvage pathway is the phosphorylation of the nucleosides to monophosphates. Once phosphorylation occurs, the nucleotides are trapped intracellularly due to their negative charge. About This Pathway Deoxyribonucleoside kinases salvage deoxyribonucleosides by phosphorylating them at the 5' position. The key enzymes in the salvage of pyrimidine deoxyribonucleosides are thymidine kinase (EC 2.7.1.21), (which also phosphorylates deoxyuridine) and deoxycytidine kinase (EC 2.7.1.74). This salvage pathway is well characterized in bacteria [PMID 402352], mammals [PMID 7494863], and plants [PMID 22897443]. Mammalian cells contain both of these kinases. In humans deoxycytidine kinase is encoded by the DCK gene, while two isozymes, encoded by TK1 and TK2, catalyze thymidine kinase activity [PMID 6281270, 8380161]. Arabidopsis thaliana posseses two thymidine kinase genes (TK1a and TK1b), and a broad substrate range deoxynucleoside kinase encoded by a single DNK gene that can phosphorylate both 2'-deoxyuridine and 2'-deoxycytidine [PMID 22897443]. Most eubacteria also employ this salvage pathway. However, some organisms, including Escherichia coli and Salmonella enterica enterica serovar Typhi, lack the enzyme that phosphorylates deoxycytidine. The yeast Saccharomyces cerevisiae does not have any deoxyribonucleoside kinases, and thus does not possess this pathway. In addition to these two kinases, the pathway also shows how 2'-deoxycytidine can be salvaged for the synthesis of deoxythymidine nucleotides. This is enabled by deamination to 2'-deoxyuridine, followed by phosphorylation by thymidine kinase to form dUMP. The latter can be converted directly to dTMP by the action of thymidylate synthase (EC 2.1.1.45). Once formed, the monophosphates are phosphorylated further to form the triphosphates that are required for DNA synthesis. dTMP is phosphorylated to the diphosphate form by a specific dTMP kinase (EC 2.7.4.9), while dCMP is phosphorylated in eukaryotes by the bifunctional UMP/CMP kinase (EC 2.7.4.14) and in prokaryotes by a dedicated (d)CMP kinase (EC 2.7.4.25). Both diphosphates, dUDP and dCDP, are phosphorylated to the triphosphate forms by the broad-substrate range nucleoside-diphosphate kinase (EC 2.7.4.6).
